Phosphatidylethanolamine biosynthesis in Debaryomyces hansenii CBS767

Class: Phospholipid metabolism. Proteins placed by automatic annotation (unreviewed entries).

Sub-pathway: phosphatidylethanolamine from CDP-diacylglycerol
Step 1 of 2: CDP-diacylglycerol--serine O-phosphatidyltransferase (EC 2.7.8.8). Genes: DEHA2B15686g (B5RSW5)
  a CDP-1,2-diacyl-sn-glycerol + L-serine = a 1,2-diacyl-sn-glycero-3-phospho-L-serine + CMP + H(+) [RHEA:16913]
Step 2 of 2: phosphatidylserine decarboxylase (EC 4.1.1.65). Genes: PSD2 (DEHA2G20218g, Q6BHA0), PSD1 (DEHA2D08910g, Q6BSG9)
  a 1,2-diacyl-sn-glycero-3-phospho-L-serine + H(+) = a 1,2-diacyl-sn-glycero-3-phosphoethanolamine + CO2 [RHEA:20828]

Not placed at a step:
Other members. Genes: DEHA2A07040g (Q6BYT8)
